Ascorbate and aldarate metabolism - Thiocystis violascens
KEGG pathway tvi00053
Organism: Thiocystis violascens (Prokaryotes > Bacteria > other Gammaproteobacteria > Thiocystis)
Projected from a reference pathway through KEGG orthologs, so not all of it need apply to this organism.
Class: Metabolism > Carbohydrate metabolism

[UDP-GlcA/GalA biosynthesis, UDP-Glc => UDP-GlcA => UDP-GalA (module M00999, complete in this genome)]
1. UDP-glucose => UDP-glucuronate. UDP-glucose + H2O + 2 NAD+ <=> UDP-glucuronate + 2 NADH + 2 H+ (R00286, EC 1.1.1.22). Catalysed by UDPglucose 6-dehydrogenase: Thivi_4182.
2. UDP-glucuronate <=> UDP-D-galacturonate (R01385, EC 5.1.3.6). Catalysed by UDP-glucuronate 4-epimerase: Thivi_2513.

[Modules complete in this genome]
- UDP-GlcA/GalA biosynthesis, UDP-Glc => UDP-GlcA => UDP-GalA (M00999)
